# Cyanoamino acid metabolism - Apilactobacillus bombintestini
KEGG pathway abom00460
Organism: Apilactobacillus bombintestini (Prokaryotes > Bacteria > Bacilli > Apilactobacillus)
Genes are placed on KEGG's reference pathway by orthology. The organism may not use every step.
Class: Metabolism > Metabolism of other amino acids

Reactions:
* L-Asparagine => L-Aspartate. L-Asparagine + H2O <=> L-Aspartate + Ammonia (R00485, EC 3.5.1.1). Catalysed by L-asparaginase: D7I45_01600.
* Glycine <=> L-Serine. 5,10-Methylenetetrahydrofolate + Glycine + H2O <=> Tetrahydrofolate + L-Serine (R00945, EC 2.1.2.1). Catalysed by glycine hydroxymethyltransferase: D7I45_04675, D7I45_06025.
